Glycerol degradation via glycerol kinase pathway in Talaromyces amestolkiae

Class: Polyol metabolism. Proteins placed by automatic annotation (unreviewed entries).

Other members. Genes: BHQ10_001732 (A0A364KQ84), BHQ10_007051 (A0A364L5H7)
